L-homocysteine biosynthesis in Friedmanniomyces simplex

Class: Amino-acid biosynthesis. Proteins placed by automatic annotation (unreviewed entries).

Sub-pathway: L-homocysteine from S-adenosyl-L-homocysteine
Step 1 of 1: adenosylhomocysteinase (EC 3.13.2.1). Genes: B0A55_05119 (A0A4U0XMG7)
  S-adenosyl-L-homocysteine + H2O = L-homocysteine + adenosine [RHEA:21708]
